EMBL GEMs Sulfitobacter pontiacus DSM 10014: Membrane Lipid Metabolism
Organism: Sulfitobacter pontiacus DSM 10014
53 reactions and 36 genes.
The model file names no subsystems; reactions are grouped by the subsystem or pathway that their identifiers have in BiGG, VMH, KEGG or MetaCyc, so a group may be only a fragment of its pathway.

reaction | equation | compartment | EC | gene rule | PMID
ACACT8r: Acetyl-CoA acyltransferase (hexadecanoyl-CoA), (r) | 3-Oxooctadecanoyl-CoA + CoA <-> Acetyl-CoA + Palmitoyl-CoA (n-C16:0CoA) | cytosol | - | AB1495_RS02430 [WP_005849466_1] or AB1495_RS16975 [WP_074636909_1] or AB1495_RS16055 [WP_074637532_1] | -
ACACT1r: Acetyl-CoA C-acetyltransferase | 2 Acetyl-CoA <-> Acetoacetyl-CoA + CoA | cytosol | 2.3.1.9 | AB1495_RS02430 [WP_005849466_1] or AB1495_RS02830 [WP_005849602_1] or pcaF [WP_074636548_1] or AB1495_RS16525 [WP_074636812_1] or AB1495_RS16975 [WP_074636909_1] or AB1495_RS16055 [WP_074637532_1] or WP_074637599.1 | -
HACD1: 3-hydroxyacyl-CoA dehydrogenase (acetoacetyl-CoA) | Acetoacetyl-CoA + H+ + NADH <-> (S)-3-Hydroxybutanoyl-CoA + NAD+ | cytosol | 1.1.1.35 | AB1495_RS03595 [WP_005849905_1] or AB1495_RS01635 [WP_074634585_1] | -
ECOAH1: 3-hydroxyacyl-CoA dehydratase (3-hydroxybutanoyl-CoA) | (S)-3-Hydroxybutanoyl-CoA <-> Crotonoyl-CoA + H2O | cytosol | 4.2.1.55 | AB1495_RS04250 [WP_005850125_1] or AB1495_RS16440 [WP_009824290_1] or AB1495_RS12650 [WP_009826810_1] or AB1495_RS13510 [WP_074634950_1] or AB1495_RS09350 [WP_074635251_1] or AB1495_RS16065 [WP_074637536_1] or AB1495_RS16110 [WP_074637551_1] | -
ACOAD1f: Acyl-CoA dehydrogenase (butanoyl-CoA) | Butanoyl-CoA + FAD <-> Crotonoyl-CoA + FADH2 | cytosol | 1.3.99.3 | AB1495_RS09355 [WP_005851934_1] or AB1495_RS02415 [WP_074634798_1] or AB1495_RS12410 [WP_074635077_1] or AB1495_RS09360 [WP_074635252_1] | -
HACD1i: 3-hydroxyacyl-CoA dehydrogenase (acetoacetyl-CoA) | (S)-3-Hydroxybutanoyl-CoA + NAD+ -> Acetoacetyl-CoA + H+ + NADH | cytosol | 1.1.1.35 | AB1495_RS16970 [WP_037941991_1] or AB1495_RS09350 [WP_074635251_1] | -
KAT1: 3-ketoacyl-CoA thiolase | Acetoacetyl-CoA + CoA -> 2 Acetyl-CoA | cytosol | 2.3.1.9 | AB1495_RS04780 [WP_074636392_1] or AB1495_RS16975 [WP_074636909_1] or AB1495_RS16055 [WP_074637532_1] | -
ACACT2r: Acetyl-CoA C-acyltransferase (butanoyl-CoA) (r) | Acetyl-CoA + Butanoyl-CoA <-> 3-Oxohexanoyl-CoA + CoA | cytosol | 2.3.1.9 | AB1495_RS02430 [WP_005849466_1] or AB1495_RS02830 [WP_005849602_1] or AB1495_RS16975 [WP_074636909_1] or AB1495_RS16055 [WP_074637532_1] | -
HACD2: 3-hydroxyacyl-CoA dehydrogenase (3-oxohexanoyl-CoA) | 3-Oxohexanoyl-CoA + H+ + NADH <-> (S)-3-Hydroxyhexanoyl-CoA + NAD+ | cytosol | 1.1.1.35 | AB1495_RS03595 [WP_005849905_1] or AB1495_RS01635 [WP_074634585_1] | -
ECOAH2: 3-hydroxyacyl-CoA dehydratase (3-hydroxyhexanoyl-CoA) | (S)-3-Hydroxyhexanoyl-CoA <-> H2O + Trans-Hex-2-enoyl-CoA | cytosol | 4.2.1.74 | AB1495_RS04250 [WP_005850125_1] or AB1495_RS16440 [WP_009824290_1] or AB1495_RS12650 [WP_009826810_1] or AB1495_RS13510 [WP_074634950_1] or AB1495_RS16065 [WP_074637536_1] or AB1495_RS16110 [WP_074637551_1] | -
ACOAD2f: Acyl-CoA dehydrogenase (hexanoyl-CoA) | FAD + Hexanoyl-CoA (n-C6:0CoA) <-> FADH2 + Trans-Hex-2-enoyl-CoA | cytosol | 1.3.99.3 | AB1495_RS09355 [WP_005851934_1] or AB1495_RS02415 [WP_074634798_1] or AB1495_RS12410 [WP_074635077_1] or AB1495_RS09360 [WP_074635252_1] | -
HACD2i: 3-hydroxyacyl-CoA dehydrogenase (3-oxohexanoyl-CoA) | (S)-3-Hydroxyhexanoyl-CoA + NAD+ -> 3-Oxohexanoyl-CoA + H+ + NADH | cytosol | 1.1.1.35 | AB1495_RS16970 [WP_037941991_1] | -
ACACT3r: Acetyl-CoA C-acyltransferase (hexanoyl-CoA) (r) | Acetyl-CoA + Hexanoyl-CoA (n-C6:0CoA) <-> 3-Oxooctanoyl-CoA + CoA | cytosol | 2.3.1.9 | AB1495_RS02430 [WP_005849466_1] or AB1495_RS16975 [WP_074636909_1] or AB1495_RS16055 [WP_074637532_1] | -
HACD3: 3-hydroxyacyl-CoA dehydrogenase (3-oxooctanoyl-CoA) | 3-Oxooctanoyl-CoA + H+ + NADH <-> (S)-3-Hydroxyoctanoyl-CoA + NAD+ | cytosol | 1.1.1.35 | AB1495_RS03595 [WP_005849905_1] or AB1495_RS01635 [WP_074634585_1] | -
ECOAH3: 3-hydroxyacyl-CoA dehydratase (3-hydroxyoctanoyl-CoA) | (S)-3-Hydroxyoctanoyl-CoA <-> H2O + Trans-Oct-2-enoyl-CoA | cytosol | 4.2.1.74 | AB1495_RS04250 [WP_005850125_1] or AB1495_RS16440 [WP_009824290_1] or AB1495_RS12650 [WP_009826810_1] or AB1495_RS13510 [WP_074634950_1] or AB1495_RS16065 [WP_074637536_1] or AB1495_RS16110 [WP_074637551_1] | -
ACOAD3f: Acyl-CoA dehydrogenase (octanoyl-CoA) | FAD + Octanoyl-CoA (n-C8:0CoA) <-> FADH2 + Trans-Oct-2-enoyl-CoA | cytosol | 1.3.99.3 | AB1495_RS09355 [WP_005851934_1] or AB1495_RS02415 [WP_074634798_1] or AB1495_RS12410 [WP_074635077_1] or AB1495_RS09360 [WP_074635252_1] | -
HACD3i: 3-hydroxyacyl-CoA dehydrogenase (3-oxooctanoyl-CoA) | (S)-3-Hydroxyoctanoyl-CoA + NAD+ -> 3-Oxooctanoyl-CoA + H+ + NADH | cytosol | 1.1.1.35 | AB1495_RS16970 [WP_037941991_1] | -
ACACT4r: Acetyl-CoA C-acyltransferase (octanoyl-CoA) (r) | Acetyl-CoA + Octanoyl-CoA (n-C8:0CoA) <-> 3-Oxodecanoyl-CoA + CoA | cytosol | 2.3.1.9 | AB1495_RS02430 [WP_005849466_1] or AB1495_RS16975 [WP_074636909_1] or AB1495_RS16055 [WP_074637532_1] | -
HACD4: 3-hydroxyacyl-CoA dehydrogenase (3-oxodecanoyl-CoA) | 3-Oxodecanoyl-CoA + H+ + NADH <-> (S)-3-Hydroxydecanoyl-CoA + NAD+ | cytosol | 1.1.1.35 | AB1495_RS03595 [WP_005849905_1] or AB1495_RS01635 [WP_074634585_1] | -
ECOAH4: 3-hydroxyacyl-CoA dehydratase (3-hydroxydecanoyl-CoA) | (S)-3-Hydroxydecanoyl-CoA <-> Trans-Dec-2-enoyl-CoA + H2O | cytosol | 4.2.1.74 | AB1495_RS04250 [WP_005850125_1] or AB1495_RS16440 [WP_009824290_1] or AB1495_RS12650 [WP_009826810_1] or AB1495_RS13510 [WP_074634950_1] or AB1495_RS16065 [WP_074637536_1] or AB1495_RS16110 [WP_074637551_1] | -
ACOAD4f: Acyl-CoA dehydrogenase (decanoyl-CoA) | Decanoyl-CoA (n-C10:0CoA) + FAD <-> Trans-Dec-2-enoyl-CoA + FADH2 | cytosol | 1.3.99.3 | AB1495_RS09355 [WP_005851934_1] or AB1495_RS02415 [WP_074634798_1] or AB1495_RS12410 [WP_074635077_1] or AB1495_RS09360 [WP_074635252_1] | -
HACD4i: 3-hydroxyacyl-CoA dehydrogenase (3-oxodecanoyl-CoA) | (S)-3-Hydroxydecanoyl-CoA + NAD+ -> 3-Oxodecanoyl-CoA + H+ + NADH | cytosol | 1.1.1.35 | AB1495_RS16970 [WP_037941991_1] | -
ACACT6r: Acetyl-CoA C-acyltransferase (dodecanoyl-CoA) (r) | Acetyl-CoA + Dodecanoyl-CoA (n-C12:0CoA) <-> 3-Oxotetradecanoyl-CoA + CoA | cytosol | 2.3.1.9 | AB1495_RS02430 [WP_005849466_1] or AB1495_RS16975 [WP_074636909_1] or AB1495_RS16055 [WP_074637532_1] | -
HACD6: 3-hydroxyacyl-CoA dehydrogenase (3-oxotetradecanoyl-CoA) | 3-Oxotetradecanoyl-CoA + H+ + NADH <-> (S)-3-Hydroxytetradecanoyl-CoA + NAD+ | cytosol | 1.1.1.35 | AB1495_RS03595 [WP_005849905_1] or AB1495_RS01635 [WP_074634585_1] | -
ECOAH6: 3-hydroxyacyl-CoA dehydratase (3-hydroxytetradecanoyl-CoA) | (S)-3-Hydroxytetradecanoyl-CoA <-> H2O + Trans-Tetradec-2-enoyl-CoA | cytosol | 4.2.1.74 | AB1495_RS04250 [WP_005850125_1] or AB1495_RS16440 [WP_009824290_1] or AB1495_RS12650 [WP_009826810_1] or AB1495_RS13510 [WP_074634950_1] or AB1495_RS16065 [WP_074637536_1] or AB1495_RS16110 [WP_074637551_1] | -
ACOAD6f: Acyl-CoA dehydrogenase (tetradecanoyl-CoA) | FAD + Tetradecanoyl-CoA (n-C14:0CoA) <-> FADH2 + Trans-Tetradec-2-enoyl-CoA | cytosol | 1.3.99.3 | AB1495_RS09355 [WP_005851934_1] or AB1495_RS02415 [WP_074634798_1] or AB1495_RS12410 [WP_074635077_1] or AB1495_RS09360 [WP_074635252_1] | -
CTECOAI6: 3-cis-2-trans-enoyl-CoA isomerase | Tetradecenoyl-CoA (n-C14:1CoA) <-> Trans-Tetradec-2-enoyl-CoA | cytosol | 5.3.3.8 | AB1495_RS16440 [WP_009824290_1] or AB1495_RS12650 [WP_009826810_1] or AB1495_RS13510 [WP_074634950_1] or AB1495_RS16065 [WP_074637536_1] or AB1495_RS16110 [WP_074637551_1] | -
HACD6i: 3-hydroxyacyl-CoA dehydrogenase (3-oxotetradecanoyl-CoA) | (S)-3-Hydroxytetradecanoyl-CoA + NAD+ -> 3-Oxotetradecanoyl-CoA + H+ + NADH | cytosol | 1.1.1.35 | AB1495_RS16970 [WP_037941991_1] | -
ACACT7r: Acetyl-CoA C-acyltransferase (tetradecanoyl-CoA) (r) | Acetyl-CoA + Tetradecanoyl-CoA (n-C14:0CoA) <-> 3-Oxohexadecanoyl-CoA + CoA | cytosol | 2.3.1.9 | AB1495_RS02430 [WP_005849466_1] or AB1495_RS16975 [WP_074636909_1] or AB1495_RS16055 [WP_074637532_1] | -
HACD7: 3-hydroxyacyl-CoA dehydrogenase (3-oxohexadecanoyl-CoA) | 3-Oxohexadecanoyl-CoA + H+ + NADH <-> (S)-3-Hydroxyhexadecanoyl-CoA + NAD+ | cytosol | 1.1.1.35 | AB1495_RS03595 [WP_005849905_1] or AB1495_RS01635 [WP_074634585_1] | -
ECOAH7: 3-hydroxyacyl-CoA dehydratase (3-hydroxyhexadecanoyl-CoA) | (S)-3-Hydroxyhexadecanoyl-CoA <-> H2O + Trans-Hexadec-2-enoyl-CoA | cytosol | 4.2.1.74 | AB1495_RS04250 [WP_005850125_1] or AB1495_RS16440 [WP_009824290_1] or AB1495_RS12650 [WP_009826810_1] or AB1495_RS13510 [WP_074634950_1] or AB1495_RS16065 [WP_074637536_1] or AB1495_RS16110 [WP_074637551_1] | -
ACOAD7f: Acyl-CoA dehydrogenase (hexadecanoyl-CoA) | FAD + Palmitoyl-CoA (n-C16:0CoA) <-> FADH2 + Trans-Hexadec-2-enoyl-CoA | cytosol | 1.3.99.3 | AB1495_RS09355 [WP_005851934_1] or AB1495_RS02415 [WP_074634798_1] or AB1495_RS12410 [WP_074635077_1] or AB1495_RS09360 [WP_074635252_1] | -
CTECOAI7: 3-cis-2-trans-enoyl-CoA isomerase | Hexadecenoyl-CoA (n-C16:1CoA) <-> Trans-Hexadec-2-enoyl-CoA | cytosol | 5.3.3.8 | AB1495_RS16440 [WP_009824290_1] or AB1495_RS12650 [WP_009826810_1] or AB1495_RS13510 [WP_074634950_1] or AB1495_RS16065 [WP_074637536_1] or AB1495_RS16110 [WP_074637551_1] | -
HACD7i: 3-hydroxyacyl-CoA dehydrogenase (3-oxohexadecanoyl-CoA) | (S)-3-Hydroxyhexadecanoyl-CoA + NAD+ -> 3-Oxohexadecanoyl-CoA + H+ + NADH | cytosol | 1.1.1.35 | AB1495_RS16970 [WP_037941991_1] | -
ACCOAC: Acetyl-CoA carboxylase | Acetyl-CoA + ATP + Bicarbonate -> ADP + H+ + Malonyl-CoA + Phosphate | cytosol | 6.4.1.2 | AB1495_RS07335 [WP_005851191_1] and accC [WP_037943983_1] and accB [WP_074635116_1] and accD [WP_074636477_1] | -
MCOATA: Malonyl-CoA-ACP transacylase | Acyl carrier protein + Malonyl-CoA <-> CoA + Malonyl-[acyl-carrier protein] | cytosol | 2.3.1.86 | fabD [WP_037962738_1] | -
C120SN: Fatty acid biosynthesis (n-C12:0) | Acetoacetyl-ACP + 14 H+ + 4 Malonyl-[acyl-carrier protein] + 10 NADPH -> 4 Acyl carrier protein + 4 CO2 + Dodecanoyl-ACP (n-C12:0ACP) + 5 H2O + 10 NADP+ | cytosol | - | (fabA [WP_005849435_1] and fabB [WP_005849436_1] and fabI [WP_009824799_1] and fabG [WP_009826737_1]) or (fabA [WP_005849435_1] and fabI [WP_009824799_1] and fabG [WP_009826737_1] and fabF [WP_074635104_1]) | -
ACOATA: Acetyl-CoA ACP transacylase | Acyl carrier protein + Acetyl-CoA <-> Acetyl-ACP + CoA | cytosol | 2.3.1.86 | fabB [WP_005849436_1] or AB1495_RS14620 [WP_037944395_1] or fabF [WP_074635104_1] or (AB1495_RS12200 [WP_005852881_1] and AB1495_RS14620 [WP_037944395_1]) or (AB1495_RS12200 [WP_005852881_1] and AB1495_RS02535 [WP_074634690_1]) | -
KAS14: Beta-ketoacyl-ACP synthase | Acetyl-ACP + H+ + Malonyl-[acyl-carrier protein] -> Acyl carrier protein + Acetoacetyl-ACP + CO2 | cytosol | 2.3.1.86 | fabB [WP_005849436_1] or AB1495_RS14620 [WP_037944395_1] or AB1495_RS02535 [WP_074634690_1] or AB1495_RS14140 [WP_074634881_1] or fabF [WP_074635104_1] | -
C140SN: Fatty acid biosynthesis (n-C14:0) | Acetoacetyl-ACP + 17 H+ + 5 Malonyl-[acyl-carrier protein] + 12 NADPH -> 5 Acyl carrier protein + 5 CO2 + 6 H2O + Myristoyl-ACP (n-C14:0ACP) + 12 NADP+ | cytosol | - | (fabA [WP_005849435_1] and fabB [WP_005849436_1] and fabI [WP_009824799_1] and fabG [WP_009826737_1]) or (fabA [WP_005849435_1] and fabI [WP_009824799_1] and fabG [WP_009826737_1] and fabF [WP_074635104_1]) | -
C160SN: Fatty acid biosynthesis (n-C16:0) | Acetoacetyl-ACP + 20 H+ + 6 Malonyl-[acyl-carrier protein] + 14 NADPH -> 6 Acyl carrier protein + 6 CO2 + 7 H2O + 14 NADP+ + Palmitoyl-ACP (n-C16:0ACP) | cytosol | - | (fabA [WP_005849435_1] and fabB [WP_005849436_1] and fabI [WP_009824799_1] and fabG [WP_009826737_1]) or (fabA [WP_005849435_1] and fabI [WP_009824799_1] and fabG [WP_009826737_1] and fabF [WP_074635104_1]) | -
KAS16: 3-hydroxy-myristoyl-ACP synthesis | Dodecanoyl-ACP (n-C12:0ACP) + 2 H+ + Malonyl-[acyl-carrier protein] + NADPH -> (R)-3-Hydroxytetradecanoyl-[acyl-carrier protein] + Acyl carrier protein + CO2 + NADP+ | cytosol | - | (fabB [WP_005849436_1] and fabG [WP_009826737_1]) or (fabG [WP_009826737_1] and fabF [WP_074635104_1]) | -
KAS15: Beta-ketoacyl-ACP synthase (2) | Acetyl-CoA + H+ + Malonyl-[acyl-carrier protein] -> Acetoacetyl-ACP + CO2 + CoA | cytosol | 2.3.1.180 | AB1495_RS14620 [WP_037944395_1] or AB1495_RS02535 [WP_074634690_1] or fabF [WP_074635104_1] | -
MACPD: Malonyl-ACP decarboxylase | H+ + Malonyl-[acyl-carrier protein] -> Acetyl-ACP + CO2 | cytosol | 4.1.1.87 | fabB [WP_005849436_1] or AB1495_RS14620 [WP_037944395_1] or AB1495_RS14140 [WP_074634881_1] or fabF [WP_074635104_1] | -
ACOAD5f: Acyl-CoA dehydrogenase (dodecanoyl-CoA) | Dodecanoyl-CoA (n-C12:0CoA) + FAD -> Trans-Dodec-2-enoyl-CoA + FADH2 | cytosol | 1.3.99.3 | AB1495_RS09355 [WP_005851934_1] or AB1495_RS02415 [WP_074634798_1] or AB1495_RS12410 [WP_074635077_1] or AB1495_RS09360 [WP_074635252_1] | -
ECOAH5: 3-hydroxyacyl-CoA dehydratase (3-hydroxydodecanoyl-CoA) | (S)-3-Hydroxydodecanoyl-CoA <-> Trans-Dodec-2-enoyl-CoA + H2O | cytosol | 4.2.1.74 | AB1495_RS04250 [WP_005850125_1] or AB1495_RS16440 [WP_009824290_1] or AB1495_RS12650 [WP_009826810_1] or AB1495_RS13510 [WP_074634950_1] or AB1495_RS16065 [WP_074637536_1] or AB1495_RS16110 [WP_074637551_1] | -
ACOAD8f: Acyl-CoA dehydrogenase (octadecanoyl-CoA) | FAD + Stearoyl-CoA (n-C18:0CoA) <-> FADH2 + Trans-Octadec-2-enoyl-CoA | cytosol | - | AB1495_RS09355 [WP_005851934_1] or AB1495_RS02415 [WP_074634798_1] or AB1495_RS12410 [WP_074635077_1] or AB1495_RS09360 [WP_074635252_1] | -
CTECOAI8: 3-cis-2-trans-enoyl-CoA isomerase | Octadecenoyl-CoA (n-C18:1CoA) <-> Trans-Octadec-2-enoyl-CoA | cytosol | 5.3.3.8 | AB1495_RS16440 [WP_009824290_1] or AB1495_RS12650 [WP_009826810_1] or AB1495_RS13510 [WP_074634950_1] or AB1495_RS16065 [WP_074637536_1] or AB1495_RS16110 [WP_074637551_1] | -
ECOAH8: 3-hydroxyacyl-CoA dehydratase (3-hydroxyoctadecanoyl-CoA) | (S)-3-Hydroxyoctadecanoyl-CoA <-> H2O + Trans-Octadec-2-enoyl-CoA | cytosol | 4.2.1.134 | AB1495_RS16440 [WP_009824290_1] or AB1495_RS12650 [WP_009826810_1] or AB1495_RS13510 [WP_074634950_1] or AB1495_RS16065 [WP_074637536_1] or AB1495_RS16110 [WP_074637551_1] | -
HACD8: 3-hydroxyacyl-CoA dehydrogenase (3-oxooctadecanoyl-CoA), peroxisomal | 3-Oxooctadecanoyl-CoA + H+ + NADH <-> (S)-3-Hydroxyoctadecanoyl-CoA + NAD+ | cytosol | 1.1.1.35 | AB1495_RS03595 [WP_005849905_1] or AB1495_RS01635 [WP_074634585_1] | -
ACACT5r: Acetyl-CoA C-acyltransferase (decanoyl-CoA) (r) | 3-Oxododecanoyl-CoA + CoA -> Acetyl-CoA + Decanoyl-CoA (n-C10:0CoA) | cytosol | 2.3.1.9 | AB1495_RS02430 [WP_005849466_1] or AB1495_RS16975 [WP_074636909_1] or AB1495_RS16055 [WP_074637532_1] | -
HACD5: 3-hydroxyacyl-CoA dehydrogenase (3-oxododecanoyl-CoA) | 3-Oxododecanoyl-CoA + H+ + NADH <-> (S)-3-Hydroxydodecanoyl-CoA + NAD+ | cytosol | 1.1.1.35 | AB1495_RS03595 [WP_005849905_1] or AB1495_RS01635 [WP_074634585_1] | -
HACD5i: 3-hydroxyacyl-CoA dehydrogenase (3-oxododecanoyl-CoA) | (S)-3-Hydroxydodecanoyl-CoA + NAD+ -> 3-Oxododecanoyl-CoA + H+ + NADH | cytosol | 1.1.1.35 | AB1495_RS16970 [WP_037941991_1] | -